Pathway: Biosynthesis of vancomycin group antibiotics - Kutzneria buriramensis
KEGG pathway kbr01055
Organism: Kutzneria buriramensis (Prokaryotes > Bacteria > Actinomycetota > Kutzneria)
Derived from the reference map by orthology, which does not show that the pathway is active here.
Only part of this genome's gene assignments is listed here.
Class: Metabolism > Metabolism of terpenoids and polyketides

Reactions:
- dTDP-glucose => dTDP-4-oxo-6-deoxy-D-glucose. dTDP-glucose <=> dTDP-4-oxo-6-deoxy-D-glucose + H2O (R06513, EC 4.2.1.46). Catalysed by dTDP-glucose 4,6-dehydratase: rfbB (Q4V65_30560).
- dTDP-3-amino-2,3,6-trideoxy-C-methyl-D-erythro-hexopyranos-4-ulose <=> dTDP-L-4-oxovancosamine (R06628, EC 5.1.3.-). Catalysed by 5-epimerase: rfbC (Q4V65_30965).
